Protein homeostasis > protein quality control > ribosome-associated chaperone activities > NAC chaperone heterodimer > subunit alpha
Actinidia chinensis, MapMan bin assignment (PLAZA 5.0)

Identifier: 19.1.2.1.1
Parent bin: Protein homeostasis > protein quality control > ribosome-associated chaperone activities > NAC chaperone heterodimer

Genes assigned to this bin (4):
Actinidia34273 Actinidia01525 Actinidia01696 Actinidia08703
